One subsystem of EMBL GEMs Actinomadura oligospora ATCC 43269, a genome-scale metabolic model of Actinomadura oligospora ATCC 43269: 21 reactions and 29 genes.
The model file names no subsystems; reactions are grouped by the subsystem or pathway that their identifiers have in BiGG, VMH, KEGG or MetaCyc, so a group may be only a fragment of its pathway.

- L-Aspartate + GTP + IMP -> N6-(1,2-Dicarboxyethyl)-AMP + GDP + 2 H+ + Phosphate in the cytosol. Adenylosuccinate synthase (EC 6.3.4.4), encoded by WP_026412679.1 or WP_064743966.1.
- N6-(1,2-Dicarboxyethyl)-AMP <-> AMP + Fumarate in the cytosol. Adenylsuccinate lyase (EC 4.3.2.2), encoded by WP_026412674.1.
- (S)-2-[5-Amino-1-(5-phospho-D-ribosyl)imidazole-4-carboxamido]succinate <-> 5-Amino-1-(5-Phospho-D-ribosyl)imidazole-4-carboxamide + Fumarate in the cytosol. Adenylosuccinate lyase (EC 4.3.2.2), encoded by WP_026412674.1.
- 10-Formyltetrahydrofolate + 5-Amino-1-(5-Phospho-D-ribosyl)imidazole-4-carboxamide <-> 5-Formamido-1-(5-phospho-D-ribosyl)imidazole-4-carboxamide + 5,6,7,8-Tetrahydrofolate in the cytosol. Phosphoribosylaminoimidazolecarboxamide formyltransferase (EC 2.1.2.3), encoded by WP_026415528.1.
- H2O + IMP <-> 5-Formamido-1-(5-phospho-D-ribosyl)imidazole-4-carboxamide in the cytosol. IMP cyclohydrolase (EC 3.5.4.10), encoded by WP_026415528.1.
- 10-Formyltetrahydrofolate + N1-(5-Phospho-D-ribosyl)glycinamide <-> N2-Formyl-N1-(5-phospho-D-ribosyl)glycinamide + H+ + 5,6,7,8-Tetrahydrofolate in the cytosol. Phosphoribosylglycinamide formyltransferase (EC 2.1.2.2), encoded by WP_026415527.1.
- ATP + N2-Formyl-N1-(5-phospho-D-ribosyl)glycinamide + L-Glutamine + H2O -> ADP + 2-(Formamido)-N1-(5-phospho-D-ribosyl)acetamidine + L-Glutamate + H+ + Phosphate in the cytosol. Phosphoribosylformylglycinamidine synthase (EC 6.3.5.3), encoded by WP_026412764.1 and WP_084337471.1.
- ATP + 2-(Formamido)-N1-(5-phospho-D-ribosyl)acetamidine -> ADP + 5-amino-1-(5-phospho-D-ribosyl)imidazole + 2 H+ + Phosphate in the cytosol. Phosphoribosylaminoimidazole synthase (EC 6.3.3.1), encoded by WP_026412773.1.
- L-Aspartate + Carbamoyl phosphate -> N-Carbamoyl-L-aspartate + H+ + Phosphate in the cytosol. Aspartate carbamoyltransferase (EC 2.1.3.2), encoded by WP_026411637.1.
- (S)-Dihydroorotate + H2O <-> N-Carbamoyl-L-aspartate + H+ in the cytosol. Dihydroorotase (EC 3.5.2.3), encoded by WP_026411636.1.
- ATP + L-Glutamine + H2O + UTP -> ADP + CTP + L-Glutamate + 2 H+ + Phosphate in the cytosol. CTP synthase (glutamine) (EC 6.3.4.2), encoded by WP_026413164.1.
- (S)-Dihydroorotate + Ubiquinone-8 -> Orotate + Ubiquinol-8 in the cytosol. Dihydoorotic acid dehydrogenase (quinone8), encoded by WP_026412784.1.
- Orotidine 5'-phosphate + Diphosphate <-> Orotate + 5-Phospho-alpha-D-ribose 1-diphosphate in the cytosol. Orotate phosphoribosyltransferase (EC 2.4.2.10), encoded by WP_026412684.1.
- L-Glutamine + H2O + 5-Phospho-alpha-D-ribose 1-diphosphate -> L-Glutamate + Diphosphate + 5-Phospho-beta-D-ribosylamine in the cytosol. Glutamine phosphoribosyldiphosphate amidotransferase (EC 2.4.2.14), encoded by WP_026411478.1 or WP_084337404.1.
- ATP + Glycine + 5-Phospho-beta-D-ribosylamine <-> ADP + N1-(5-Phospho-D-ribosyl)glycinamide + H+ + Phosphate in the cytosol. Phosphoribosylglycinamide synthase (EC 6.3.4.13), encoded by WP_026412676.1.
- (S)-Dihydroorotate + Menaquinone 8 -> Menaquinol 8 + Orotate in the cytosol. Dihydroorotic acid (menaquinone-8), encoded by WP_026412784.1 or (WP_026411633.1 and WP_084336870.1).
- H2O + IMP + NAD+ -> H+ + NADH + Xanthosine 5'-phosphate in the cytosol. IMP dehydrogenase (EC 1.1.1.205), encoded by WP_026410942.1 or WP_026415268.1 or WP_026417003.1 or WP_034483426.1 or WP_034487636.1 or (WP_026413128.1 and WP_026415268.1 and WP_026415269.1).
- ATP + Ammonium + Xanthosine 5'-phosphate -> AMP + GMP + 2 H+ + Diphosphate in the cytosol. GMP synthase (EC 6.3.5.2), encoded by WP_051468579.1.
- ATP + L-Glutamine + H2O + Xanthosine 5'-phosphate -> AMP + L-Glutamate + GMP + 2 H+ + Diphosphate in the cytosol. GMP synthase (EC 6.3.5.2), encoded by WP_026415472.1 or WP_051468579.1.
- H+ + Orotidine 5'-phosphate -> CO2 + UMP in the cytosol. Orotidine-5'-phosphate decarboxylase (EC 4.1.1.23), encoded by WP_026411632.1.
- 5-amino-1-(5-phospho-D-ribosyl)imidazole-4-carboxylate + L-Aspartate + ATP -> (S)-2-[5-Amino-1-(5-phospho-D-ribosyl)imidazole-4-carboxamido]succinate + ADP + H+ + Phosphate in the cytosol. Phosphoribosylaminoimidazolesuccinocarboxamide synthase (EC 6.3.2.6), encoded by WP_026413026.1.

Subsystem: Purine and Pyrimidine Biosynthesis